Organism: Methylobacterium durans. Proteins placed by automatic annotation (unreviewed entries).

Sub-pathway: cob(II)yrinate a,c-diamide from precorrin-2 (aerobic route)
Step 9 of 10: hydrogenobyrinic acid a,c-diamide synthase (glutamine-hydrolyzing) (EC 6.3.5.9). Genes: cobB (DK389_14475, A0A2U8W626)
  hydrogenobyrinate + 2 L-glutamine + 2 ATP + 2 H2O = hydrogenobyrinate a,c-diamide + 2 L-glutamate + 2 ADP + 2 phosphate + 2 H(+) [RHEA:12544]

Sub-pathway: adenosylcobalamin from cob(II)yrinate a,c-diamide
Step 2 of 7: corrinoid adenosyltransferase (EC 2.5.1.17). Genes: cobO (DK389_14550, A0A2U8W7C0), DK389_15695 (A0A2U8W8P0)
  2 cob(II)alamin + reduced [electron-transfer flavoprotein] + 2 ATP = 2 adenosylcob(III)alamin + 2 triphosphate + oxidized [electron-transfer flavoprotein] + 3 H(+) [RHEA:28671]
  2 cob(II)yrinate a,c diamide + reduced [electron-transfer flavoprotein] + 2 ATP = 2 adenosylcob(III)yrinate a,c-diamide + 2 triphosphate + oxidized [electron-transfer flavoprotein] + 3 H(+) [RHEA:11528]
Step 5 of 7: adenosylcobinamide-phosphate guanylyltransferase (EC 2.7.7.62); adenosylcobinamide kinase (EC 2.7.1.156). Genes: DK389_14545 (A0A2U8WH23)
  adenosylcob(III)inamide phosphate + GTP + H(+) = adenosylcob(III)inamide-GDP + diphosphate [RHEA:22712]
  adenosylcob(III)inamide + ATP = adenosylcob(III)inamide phosphate + ADP + H(+) [RHEA:15769]
  adenosylcob(III)inamide + GTP = adenosylcob(III)inamide phosphate + GDP + H(+) [RHEA:15765]
Step 7 of 7: adenosylcobinamide-GDP ribazoletransferase (EC 2.7.8.26). Genes: cobS (DK389_15075, A0A2U8W636)
  alpha-ribazole + adenosylcob(III)inamide-GDP = adenosylcob(III)alamin + GMP + H(+) [RHEA:16049]
  alpha-ribazole 5'-phosphate + adenosylcob(III)inamide-GDP = adenosylcob(III)alamin 5'-phosphate + GMP + H(+) [RHEA:23560]

Not placed at a step:
Member: threonine-phosphate decarboxylase (EC 4.1.1.81). Genes: DK389_14565 (A0A2U8W5Z2)
  O-phospho-L-threonine + H(+) = (R)-1-aminopropan-2-yl phosphate + CO2 [RHEA:11492]
Other members. Genes: cobJ (DK389_14500, A0A2U8W5V7), DK389_14510 (A0A2U8W5X4), DK389_14495 (A0A2U8W5X9), cobM (DK389_14480, A0A2U8W7M8), DK389_14490 (A0A2U8W864), cobD (DK389_14560, A0A2U8W874), cobQ (DK389_14555, A0A2U8WEL3), DK389_14505 (A0A2U8WGB5)

Pathway: adenosylcobalamin biosynthesis (cofactor biosynthesis) in Methylobacterium durans.
